Biotin biosynthesis in Aspergillus phoenicis ATCC 13157

Class: Cofactor biosynthesis. Proteins placed by automatic annotation (unreviewed entries).

Other members. Genes: M752DRAFT_279654 (A0A370P685), M752DRAFT_330433 (A0A370P687)
